Organism: Hyperthermus butylicus DSM 5456, genome GCF_000015145.1 (Crenarchaeota); 2 of 11 orthologous groups of one pathway present.

- Rfe, UDP-N-acetylmuramyl pentapeptide phosphotransferase/UDP-N-acetylglucosamine-1-phosphate transferase (COG0472; EC 2.7.8.13): HBUT_RS07485 (WP_011822574.1, 345 aa)
- MurG, UDP-N-acetylglucosamine:LPS N-acetylglucosamine transferase (COG0707; EC 2.4.1.227): HBUT_RS07415 (WP_011822561.1, 324 aa)
Not found in this genome: MurA (COG0766), MurB (COG0812), MurC (COG0773), MurD (COG0771), MurE (COG0769), MurF (COG0770), MurI (COG0796), DdlA (COG1181), Alr (COG0787)

Pathway or system: Mureine biosynthesis.
